cutin biosynthesis in Hypericibacter adhaerens
Subsystem of Hypericibacter-adhaerens (paromita98/RECONSTRUCTION-OF-GENOME-SCALE-METABOLIC-MODEL), a genome-scale metabolic model of Hypericibacter adhaerens. It holds 47 reactions and 1 gene.

reaction | equation | compartment | EC | gene rule | PMID
Butanoate:CoA ligase (AMP-forming) | ATP + CoA + Butyrate => PPi + H+ + AMP + Butyryl-CoA | cytosol | 6.2.1.3 | NZ_CP042582_1_3287269_3285674 | -
FACOAL140(ISO) | ATP + CoA + fa1 => PPi + AMP + fa1coa | cytosol | 6.2.1.3 | NZ_CP042582_1_3287269_3285674 | -
FACOAL150(anteiso) | ATP + CoA + fa4 => PPi + AMP + fa4coa | cytosol | 6.2.1.3 | NZ_CP042582_1_3287269_3285674 | -
FACOAL150(ISO) | ATP + CoA + fa3 => PPi + AMP + fa3coa | cytosol | 6.2.1.3 | NZ_CP042582_1_3287269_3285674 | -
FACOAL160(ISO) | ATP + CoA + fa6 => PPi + AMP + fa6coa | cytosol | 6.2.1.3 | NZ_CP042582_1_3287269_3285674 | -
FACOAL170(anteiso) | ATP + CoA + fa12 => PPi + AMP + fa12coa | cytosol | 6.2.1.3 | NZ_CP042582_1_3287269_3285674 | -
FACOAL170(ISO) | ATP + CoA + fa11 => PPi + AMP + fa11coa | cytosol | 6.2.1.3 | NZ_CP042582_1_3287269_3285674 | -
fatty-acid-CoA ligase (decanoate transport via vectoral Co-A coupling) | ATP [cytosol] + CoA [cytosol] + H+ [extracellular space] + Decanoate [extracellular space] => PPi [cytosol] + 2 H+ [cytosol] + AMP [cytosol] + Decanoyl-CoA [cytosol] | several | 6.2.1.3 | NZ_CP042582_1_3287269_3285674 | -
decanoyl-CoA hydrolase | H2O + Decanoyl-CoA => H+ + CoA + Decanoate | cytosol | 3.1.2.2 | - | -
fatty-acid--CoA ligase (decanoate), peroxisomal | ATP + CoA + Decanoate => PPi + H+ + AMP + Decanoyl-CoA | cytosol | 6.2.1.3 | NZ_CP042582_1_3287269_3285674 | -
fatty-acid-CoA ligase (dodecanoate transport via vectoral Co-A coupling) | ATP [cytosol] + CoA [cytosol] + H+ [extracellular space] + ddca [extracellular space] => PPi [cytosol] + 2 H+ [cytosol] + AMP [cytosol] + Lauroyl-CoA [cytosol] | several | 6.2.1.3 | NZ_CP042582_1_3287269_3285674 | -
lauroyl-CoA hydrolase | H2O + Lauroyl-CoA => H+ + CoA + ddca | cytosol | 3.1.2.2 | - | -
acyl-coenzyme A ligase | ATP + CoA + ddca => PPi + H+ + AMP + Lauroyl-CoA | cytosol | 6.2.1.3 | NZ_CP042582_1_3287269_3285674 | -
fatty-acid-CoA ligase (tetradecanoate transport via vectoral Co-A coupling) | ATP [cytosol] + CoA [cytosol] + H+ [extracellular space] + Myristic acid [extracellular space] => PPi [cytosol] + 2 H+ [cytosol] + AMP [cytosol] + Myristoyl-CoA [cytosol] | several | 6.2.1.3 | NZ_CP042582_1_3287269_3285674 | -
myristoyl-CoA hydrolase | H2O + Myristoyl-CoA => H+ + CoA + Myristic acid | cytosol | 3.1.2.2 | - | -
acyl-coenzyme A ligase | ATP + CoA + Myristic acid => PPi + H+ + AMP + Myristoyl-CoA | cytosol | 6.2.1.3 | NZ_CP042582_1_3287269_3285674 | -
fatty-acid-CoA ligase (tetradecenoate transport via vectoral Co-A coupling) | ATP [cytosol] + CoA [cytosol] + H+ [extracellular space] + tetradecenoate [extracellular space] => PPi [cytosol] + H+ [cytosol] + AMP [cytosol] + Tetradecenoyl-CoA [cytosol] | several | 6.2.1.3 | NZ_CP042582_1_3287269_3285674 | -
fatty-acid-CoA ligase (hexadecanoate transport via vectoral Co-A coupling) | ATP [cytosol] + CoA [cytosol] + H+ [extracellular space] + Palmitate [extracellular space] => PPi [cytosol] + 2 H+ [cytosol] + AMP [cytosol] + Palmitoyl-CoA [cytosol] | several | 6.2.1.3 | NZ_CP042582_1_3287269_3285674 | -
Palmitoyl-CoA hydrolase | H2O + Palmitoyl-CoA => H+ + CoA + Palmitate | cytosol | 3.1.2.2 | - | -
Palmitate:CoA ligase (AMP-forming) | ATP + CoA + Palmitate => PPi + H+ + AMP + Palmitoyl-CoA | cytosol | 6.2.1.3 | NZ_CP042582_1_3287269_3285674 | -
fatty-acid-CoA ligase (hexadecenoate transport via vectoral Co-A coupling) | ATP [cytosol] + CoA [cytosol] + H+ [extracellular space] + hexadecenoate [extracellular space] => PPi [cytosol] + H+ [cytosol] + AMP [cytosol] + Hexadecenoyl-CoA [cytosol] | several | 6.2.1.3 | NZ_CP042582_1_3287269_3285674 | -
fatty-acid-CoA ligase (octadecanoate transport via vectoral Co-A coupling) | ATP [cytosol] + CoA [cytosol] + H+ [extracellular space] + ocdca [extracellular space] => PPi [cytosol] + 2 H+ [cytosol] + AMP [cytosol] + strcoa [cytosol] | several | 6.2.1.3 | NZ_CP042582_1_3287269_3285674 | -
Stearoyl-CoA hydrolase | H2O + strcoa => H+ + CoA + ocdca | cytosol | 3.1.2.2 | - | -
acyl-coenzyme A ligase | ATP + CoA + ocdca => PPi + H+ + AMP + strcoa | cytosol | 6.2.1.3 | NZ_CP042582_1_3287269_3285674 | -
fatty-acid-CoA ligase (octadecenoate transport via vectoral Co-A coupling) | ATP [cytosol] + CoA [cytosol] + H+ [extracellular space] + octadecenoate [extracellular space] => PPi [cytosol] + H+ [cytosol] + AMP [cytosol] + Octadecenoyl-CoA [cytosol] | several | 6.2.1.3 | NZ_CP042582_1_3287269_3285674 | -
fatty-acid-CoA ligase (hexanoate transport via vectoral Co-A coupling) | ATP [cytosol] + CoA [cytosol] + H+ [extracellular space] + Hexanoate [extracellular space] => PPi [cytosol] + 2 H+ [cytosol] + AMP [cytosol] + Hexanoyl-CoA [cytosol] | several | 6.2.1.3 | NZ_CP042582_1_3287269_3285674 | -
fatty-acid-CoA ligase (octanoate transport via vectoral Co-A coupling) | ATP [cytosol] + CoA [cytosol] + H+ [extracellular space] + octanoate [extracellular space] => PPi [cytosol] + 2 H+ [cytosol] + AMP [cytosol] + Octanoyl-CoA [cytosol] | several | 6.2.1.3 | NZ_CP042582_1_3287269_3285674 | -
octanoyl-CoA ligase | ATP + CoA + octanoate => PPi + H+ + AMP + Octanoyl-CoA | cytosol | 6.2.1.3 | NZ_CP042582_1_3287269_3285674 | -
fatty-acid--CoA ligase (octadecynoate) | ATP + CoA + octadecynoate => PPi + AMP + Octadecynoyl-CoA | cytosol | 6.2.1.3 | NZ_CP042582_1_3287269_3285674 | -
fatty-acid--CoA ligase (Iso-C16:1) | ATP + CoA + Fatty acid (Iso-C16:1) <=> PPi + H+ + AMP + Iso-C16:1 CoA | cytosol | 6.2.1.3 | NZ_CP042582_1_3287269_3285674 | -
fatty-acid--CoA ligase (anteiso-C17:1) | ATP + CoA + Fatty acid (Anteiso-C17:1) <=> PPi + H+ + AMP + Anteiso-C17:1 CoA | cytosol | 6.2.1.3 | NZ_CP042582_1_3287269_3285674 | -
fatty-acid--CoA ligase (Iso-C17:1) | ATP + CoA + Fatty acid (Iso-C17:1) <=> PPi + H+ + AMP + Iso-C17:1 CoA | cytosol | 6.2.1.3 | NZ_CP042582_1_3287269_3285674 | -
fatty-acid--CoA ligase (Iso-C14:0) | ATP + CoA + fa1 => PPi + AMP + Iso-C14:0 CoA | cytosol | 6.2.1.3 | NZ_CP042582_1_3287269_3285674 | -
fatty-acid--CoA ligase (anteiso-C15:0) | ATP + CoA + fa4 => PPi + AMP + Anteiso-C15:0 CoA | cytosol | 6.2.1.3 | NZ_CP042582_1_3287269_3285674 | -
fatty-acid--CoA ligase (Iso-C15:0) | ATP + CoA + fa3 => PPi + AMP + Iso-C15:0 CoA | cytosol | 6.2.1.3 | NZ_CP042582_1_3287269_3285674 | -
fatty-acid--CoA ligase (Iso-C16:0) | ATP + CoA + fa6 => PPi + AMP + Iso-C16:0 CoA | cytosol | 6.2.1.3 | NZ_CP042582_1_3287269_3285674 | -
fatty-acid--CoA ligase (Iso-C17:0) | ATP + CoA + fa11 => PPi + AMP + Iso-C17:0 CoA | cytosol | 6.2.1.3 | NZ_CP042582_1_3287269_3285674 | -
Icosanoyl-CoA hydrolase | H2O + Icosanoyl-CoA => 2 H+ + CoA + Arachidic acid | cytosol | 3.1.2.2 | - | -
Oleoyl-CoA hydrolase | H2O + Oleoyl-CoA => H+ + CoA + Oleate | cytosol | 3.1.2.2 | - | -
acyl coa transferase (c18:1(c9)) | ATP + CoA + Oleate => PPi + H+ + AMP + cis-octadec-9-enoyl-coa | cytosol | 6.2.1.3 | NZ_CP042582_1_3287269_3285674 | -
Linoleoyl-CoA hydrolase | H2O + Linoleoyl-CoA => 2 H+ + CoA + Linoleate | cytosol | 3.1.2.2 | - | -
rxn11713 | H2O + alpha-Linolenoyl-CoA => 2 H+ + CoA + Linolenate | cytosol | 3.1.2.2 | - | -
rxn11714 | H2O + (5Z,8Z,11Z,14Z,17Z)-Icosapentaenoyl-CoA => 2 H+ + CoA + Eicosapentaenoic acid | cytosol | 3.1.2.2 | - | -
rxn11715 | H2O + (4Z,7Z,10Z,13Z,16Z,19Z)-Docosahexaenoyl-CoA => 2 H+ + CoA + Docosahexaenoic acid | cytosol | 3.1.2.2 | - | -
rxn11716 | H2O + gamma-Linolenoyl-CoA => 2 H+ + CoA + Gamolenic acid | cytosol | 3.1.2.2 | - | -
rxn11717 | H2O + 8,11,14-Icosatrienoyl-CoA => 2 H+ + CoA + 8,11,14-Icosatrienoate | cytosol | 3.1.2.2 | - | -
rxn11718 | H2O + Arachidonyl-CoA => 2 H+ + CoA + Arachidonate | cytosol | 3.1.2.2 | - | -